# Multi-process regulation > UPR (Unfolded Protein Response) signalling > IRE1-bZIP60 pathway > transcription factor (bZIP60)

Organism: Trifolium pratense
Source: MapMan bin assignment (PLAZA 5.0)

Genes assigned to this bin (1):
- TPR.G10624

Identifier: 27.11.1.2
Parent bin: Multi-process regulation > UPR (Unfolded Protein Response) signalling > IRE1-bZIP60 pathway
